Coenzyme A biosynthesis in Paenibacillus oryzisoli

Class: Cofactor biosynthesis. Proteins placed by automatic annotation (unreviewed entries).

Sub-pathway: CoA from (R)-pantothenate
Step 1 of 5: pantothenate kinase (EC 2.7.1.33). Genes: coaX (A8708_00900, A0A198AEM6)
  (R)-pantothenate + ATP = (R)-4'-phosphopantothenate + ADP + H(+) [RHEA:16373]
Step 3 of 5: phosphopantothenoylcysteine decarboxylase (EC 4.1.1.36); phosphopantothenate--cysteine ligase (CTP) (EC 6.3.2.5). Genes: coaBC (A8708_14120, A0A198A1A7)
  N-[(R)-4-phosphopantothenoyl]-L-cysteine + H(+) = (R)-4'-phosphopantetheine + CO2 [RHEA:16793]
  (R)-4'-phosphopantothenate + L-cysteine + CTP = N-[(R)-4-phosphopantothenoyl]-L-cysteine + CMP + diphosphate + H(+) [RHEA:19397]
Step 4 of 5: pantetheine-phosphate adenylyltransferase (EC 2.7.7.3). Genes: coaD (A8708_14350, A0A198A1F1)
  (R)-4'-phosphopantetheine + ATP + H(+) = 3'-dephospho-CoA + diphosphate [RHEA:19801]
Step 5 of 5: dephospho-CoA kinase (EC 2.7.1.24). Genes: coaE (A8708_29760, A0A198AJ46)
  3'-dephospho-CoA + ATP = ADP + CoA + H(+) [RHEA:18245]
